# Carbon fixation pathways in prokaryotes - Aliarcobacter skirrowii
KEGG pathway ask00720
Organism: Aliarcobacter skirrowii (Prokaryotes > Bacteria > Campylobacterota > Aliarcobacter)
The steps and any description are KEGG's general ones. This genome's genes are matched to them by orthology.
Class: Metabolism > Energy metabolism

Phosphate acetyltransferase-acetate kinase pathway, acetyl-CoA => acetate (module M00579, complete in this genome)
(1) Acetyl-CoA <=> Acetyl phosphate. Acetyl-CoA + Orthophosphate <=> CoA + Acetyl phosphate (R00230, EC 2.3.1.8). Catalysed by phosphate acetyltransferase: pta (EI285_07870).
(2) Acetyl phosphate <=> Acetate. ATP + Acetate <=> ADP + Acetyl phosphate (R00315, EC 2.7.2.1). Catalysed by acetate kinase: EI285_07865.

Reductive citrate cycle (Arnon-Buchanan cycle) (module M00173, partly present)
(1) Acetyl-CoA => Pyruvate. 2 Reduced ferredoxin + Acetyl-CoA + CO2 + 2 H+ <=> 2 Oxidized ferredoxin + Pyruvate + CoA (R01196, EC 1.2.7.11). Catalysed by 2-oxoglutarate/2-oxoacid ferredoxin oxidoreductase subunit alpha: EI285_05790; 2-oxoglutarate/2-oxoacid ferredoxin oxidoreductase subunit beta: EI285_05795.
(2) Pyruvate => Phosphoenolpyruvate. Reaction R00199 or R00206. No gene is listed for this step.
(3) Phosphoenolpyruvate => Oxaloacetate. Reaction R00345. No gene is listed for this step.
- Alternative to steps 2-3: Pyruvate => Oxaloacetate. ATP + Pyruvate + HCO3- <=> ADP + Orthophosphate + Oxaloacetate (R00344, EC 6.4.1.1). Catalysed by pyruvate carboxylase subunit A: EI285_06460; pyruvate carboxylase subunit B: EI285_04845.
(4) Oxaloacetate => (S)-Malate. (S)-Malate + NAD+ <=> Oxaloacetate + NADH + H+ (R00342, EC 1.1.1.37). Catalysed by malate dehydrogenase: EI285_01700.
(5) (S)-Malate <=> Fumarate. (S)-Malate <=> Fumarate + H2O (R01082, EC 4.2.1.2). Catalysed by fumarate hydratase, class I: EI285_07635.
(6) Fumarate <=> Succinate. Quinone + Succinate <=> Hydroquinone + Fumarate (R02164, EC 1.3.5.1). Catalysed by succinate dehydrogenase flavoprotein subunit: EI285_08335; succinate dehydrogenase iron-sulfur subunit: EI285_08330; succinate dehydrogenase subunit C: EI285_08340.
(7) Succinate => Succinyl-CoA. Reaction R00405. No gene is listed for this step.
(8) Succinyl-CoA => 2-Oxoglutarate. 2 Reduced ferredoxin + Succinyl-CoA + CO2 + 2 H+ <=> 2 Oxidized ferredoxin + 2-Oxoglutarate + CoA (R01197, EC 1.2.7.11, 1.2.7.3). Catalysed by 2-oxoglutarate/2-oxoacid ferredoxin oxidoreductase subunit alpha: EI285_05790; 2-oxoglutarate/2-oxoacid ferredoxin oxidoreductase subunit beta: EI285_05795; 2-oxoglutarate ferredoxin oxidoreductase subunit delta: EI285_05785; 2-oxoglutarate ferredoxin oxidoreductase subunit gamma: oorC (EI285_05800).
(9) 2-Oxoglutarate => Isocitrate. Isocitrate + NADP+ <=> 2-Oxoglutarate + CO2 + NADPH + H+ (R00267, EC 1.1.1.42). Catalysed by isocitrate dehydrogenase: EI285_05835.
(10) Isocitrate => cis-Aconitate. Isocitrate <=> cis-Aconitate + H2O (R01900, EC 4.2.1.3). Catalysed by aconitate hydratase 2 / 2-methylisocitrate dehydratase: EI285_04790.
(11) cis-Aconitate => Citrate. Citrate <=> cis-Aconitate + H2O (R01325, EC 4.2.1.3). Catalysed by aconitate hydratase 2 / 2-methylisocitrate dehydratase: EI285_04790.
(12) Citrate => (3S)-Citryl-CoA. Reaction R01322. No gene is listed for this step.
(13) (3S)-Citryl-CoA => Oxaloacetate + Acetyl-CoA. Reaction R00354. No gene is listed for this step.

Further reactions
- Acetyl-CoA => Malonyl-CoA. ATP + Acetyl-CoA + HCO3- <=> ADP + Orthophosphate + Malonyl-CoA (R00742, EC 6.4.1.2). Catalysed by acetyl-CoA carboxylase, biotin carboxylase subunit: EI285_00155; acetyl-CoA carboxylase carboxyl transferase subunit alpha: accA (EI285_01365); acetyl-CoA carboxylase carboxyl transferase subunit beta: EI285_02025; acetyl-CoA carboxylase biotin carboxyl carrier protein: accB (EI285_00150).
- L-erythro-3-Methylmalyl-CoA => 2-Methylfumaryl-CoA. L-erythro-3-Methylmalyl-CoA <=> 2-Methylfumaryl-CoA + H2O (R05076, EC 4.2.1.148). Catalysed by 2-methylfumaryl-CoA hydratase: EI285_07625.
- 10-Formyltetrahydrofolate => 5,10-Methenyltetrahydrofolate. 5,10-Methenyltetrahydrofolate + H2O <=> 10-Formyltetrahydrofolate + H+ (R01655, EC 3.5.4.9). Catalysed by methylenetetrahydrofolate dehydrogenase (NADP+) / methenyltetrahydrofolate cyclohydrolase: folD (EI285_06330).
- 5,10-Methenyltetrahydrofolate => 5,10-Methylenetetrahydrofolate. 5,10-Methylenetetrahydrofolate + NADP+ <=> 5,10-Methenyltetrahydrofolate + NADPH (R01220, EC 1.5.1.5). Catalysed by methylenetetrahydrofolate dehydrogenase (NADP+) / methenyltetrahydrofolate cyclohydrolase: folD.
- Acetate => Acetyl-CoA. ATP + Acetate + CoA <=> AMP + Diphosphate + Acetyl-CoA (R00235, EC 6.2.1.1). Catalysed by acetyl-CoA synthetase: EI285_07620.

Modules complete in this genome
- Phosphate acetyltransferase-acetate kinase pathway, acetyl-CoA => acetate (M00579)
